# Protein biosynthesis > ribosome biogenesis > large ribosomal subunit (LSU) > LSU proteome > component uL14

Organism: Chenopodium quinoa
Source: MapMan bin assignment (MapMan store resource 546)

Genes assigned to this bin (4):
- aur62035092-ra
- aur62008786-ra
- aur62016174-ra
- aur62025452-ra

Identifier: 17.1.2.1.14
Parent bin: Protein biosynthesis > ribosome biogenesis > large ribosomal subunit (LSU) > LSU proteome
